Organism: Avicennia marina
Source: MapMan bin assignment (PLAZA 5.0)

Genes assigned to this bin (2):
- MSTRG.20291
- MSTRG.16600

MapMan bin: Coenzyme metabolism > phylloquinone biosynthesis > 1,4-dihydroxy-2-naphtoate-phytyltransferase (MenA/ABC4)
Identifier: 7.14.7
Parent bin: Coenzyme metabolism > phylloquinone biosynthesis
